Folate transport and metabolism - Azospirillum baldaniorum Sp245
KEGG pathway abs04981
Organism: Azospirillum baldaniorum Sp245 (Prokaryotes > Bacteria > Alphaproteobacteria > Azospirillum)
Derived from the reference map by orthology, which does not show that the pathway is active here.
Class: Organismal Systems > Digestive system

Genes:
* AZOBR_140006: putative 5-formyltetrahydrofolate cyclo-ligase [K01934; EC 6.3.3.2]
* folA (AZOBR_10482): dihydrofolate reductase [K00287; EC 1.5.1.3]
* glyA (AZOBR_140239): serine hydroxymethyltransferase [K00600; EC 2.1.2.1]
* AZOBR_140128: protein of unknown function [K00548; EC 2.1.1.13]
* metH (AZOBR_140129): 5-methyltetrahydrofolate-homocysteine S-methyltransferase, cobalamin-dependent methionine synthase [K00548; EC 2.1.1.13]
